One subsystem of Gut microbiome atlas model msp_1818, a genome-scale metabolic model of unclassified Saccharopolyspora (metagenomic species pangenome msp_1818): 10 reactions.
The model file names no subsystems; reactions are grouped by the subsystem or pathway that their identifiers have in BiGG, VMH, KEGG or MetaCyc, so a group may be only a fragment of its pathway.

- Pyruvate + H+ + Glyceraldehyde3-phosphate -> CO2 + 1-deoxy-D-xylulose5-phosphate in the cytosol. 1-Deoxy-D-xylulose-5-phosphate pyruvate-lyase (carboxylating) (EC 2.2.1.7), no gene assigned.
- L-Cysteine + C15811 <-> L-Alanine + C15812 in the cytosol. L-cysteine:[ThiI] sulfurtransferase (EC 2.8.1.7), no gene assigned.
- Glycine -> 3 H+ + Iminoglycine in the cytosol. glycine oxidase (EC 1.4.3.19), no gene assigned.
- H2O + TPP -> Phosphate + H+ + Thiamine phosphate in the cytosol. Thiamin diphosphate phosphohydrolase (EC 3.6.1.15), no gene assigned.
- ATP + Thiamine phosphate <-> ADP + TPP in the cytosol. ATP:thiamin-phosphate phosphotransferase (EC 2.7.4.16), no gene assigned.
- H2O + Thiamine phosphate -> Phosphate + H+ + Thiamin in the cytosol. thiamin phosphatase, extracellular (EC 3.1.3.-, 3.1.3.2), no gene assigned.
- H2O + Thiamin -> H+ + Toxopyrimidine + 4-Methyl-5--2-hydroxyethyl-thiazole in the cytosol. Thiamin hydrolase (EC 3.5.99.2), no gene assigned.
- ATP + Toxopyrimidine -> ADP + 4-Amino-5-phosphomethyl-2-methylpyrimidine in the cytosol. ATP:4-amino-5-hydroxymethyl-2-methylpyrimidine 5-phosphotransferase (EC 2.7.1.49), no gene assigned.
- ATP + 4-Amino-5-phosphomethyl-2-methylpyrimidine <-> ADP + 4-Amino-2-methyl-5-diphosphomethylpyrimidine in the cytosol. ATP:4-amino-2-methyl-5-phosphomethylpyrimidine phosphotransferase (EC 2.7.4.7), no gene assigned.
- H+ + 4-Methyl-5--2-phosphoethyl-thiazole + 4-Amino-2-methyl-5-diphosphomethylpyrimidine <-> PPi + Thiamine phosphate in the cytosol. 2-Methyl-4-amino-5-hydroxymethylpyrimidine-diphosphate:4-methyl-5- (EC 2.5.1.3), no gene assigned.

Subsystem: Thiamine metabolism